A KEGG organism pathway
Organism: Sphingomonas taxi (Prokaryotes > Bacteria > Alphaproteobacteria > Sphingomonas)
Derived from the reference map by orthology, which does not show that the pathway is active here.

Reaction sequence 1 (genes listed for only part of it):
1) D-Glucose 1-phosphate => dTDP-glucose. dTTP + D-Glucose 1-phosphate <=> Diphosphate + dTDP-glucose (R02328, EC 2.7.7.24). Catalysed by glucose-1-phosphate thymidylyltransferase: MC45_17745.
2) dTDP-glucose => dTDP-4-oxo-6-deoxy-D-glucose. dTDP-glucose <=> dTDP-4-oxo-6-deoxy-D-glucose + H2O (R06513, EC 4.2.1.46). Catalysed by dTDP-glucose 4,6-dehydratase: MC45_17740.
3) dTDP-4-oxo-6-deoxy-D-glucose => dTDP-4-dehydro-beta-L-rhamnose. Reaction R06514. No gene is listed for this step.
4) dTDP-4-dehydro-beta-L-rhamnose => dTDP-L-rhamnose. Reaction R02777. No gene is listed for this step.

Further reactions:
* D-Glucose 1-phosphate <=> D-Glucose 6-phosphate (R08639, EC 5.4.2.2). Catalysed by phosphoglucomutase: MC45_03460.
* D-Glucose 6-phosphate <=> 1D-myo-Inositol 3-phosphate (R07324, EC 5.5.1.4). Catalysed by myo-inositol-1-phosphate synthase: MC45_06675.
* 1D-myo-Inositol 3-phosphate => myo-Inositol. 1D-myo-Inositol 3-phosphate + H2O <=> myo-Inositol + Orthophosphate (R01187, EC 3.1.3.25). Catalysed by myo-inositol-1(or 4)-monophosphatase: MC45_03245, MC45_05060.
* D-Glucose => D-Glucose 6-phosphate. ATP + D-Glucose <=> ADP + D-Glucose 6-phosphate (R00299, EC 2.7.1.2). Catalysed by glucokinase: MC45_04320.

Compounds on the reference map, across all species:
D-Glucose; D-Glucose 6-phosphate; D-Glucose 1-phosphate; myo-Inositol; Streptomycin; dTDP-4-dehydro-beta-L-rhamnose; 2,4,6/3,5-Pentahydroxycyclohexanone; dTDP-glucose; Streptidine 6-phosphate; Streptomycin 6-phosphate; 1-Amino-1-deoxy-scyllo-inositol; Dihydrostreptomycin 6-phosphate; 1-Amino-1-deoxy-scyllo-inositol 4-phosphate; 1-Guanidino-1-deoxy-scyllo-inositol 4-phosphate; 1D-1-Guanidino-3-amino-1,3-dideoxy-scyllo-inositol; dTDP-L-rhamnose; dTDP-L-dihydrostreptose; 1D-myo-Inositol 3-phosphate; 1-Guanidino-1-deoxy-scyllo-inositol; 1D-1-Guanidino-1-deoxy-3-dehydro-scyllo-inositol; O-(1->4)-alpha-L-Dihydrostreptosyl-streptidine 6-phosphate; NDP-N-methyl-L-glucosamine; N1-Amidinostreptamine 6-phosphate; dTDP-4-oxo-6-deoxy-D-glucose

This pathway is Streptomycin biosynthesis - Sphingomonas taxi.
KEGG pathway stax00521
Class: Metabolism > Biosynthesis of other secondary metabolites

Streptomycin is an aminocyclitol-aminoglycoside antibiotic produced by Streptomyces griseus. Streptomycin consists of aminocyclitol (streptidine), 6-deoxyhexose (streptose), and N-methyl-L-glucosamine moieties, which are formed by independent biosynthetic pathways. All of the moieties are derived from D-glucose. The streptidine moiety is synthesized via myo-inositol, which is then oxidized at C-1 and transaminated to give scyllo-inosamine. After phosphorylation, the compound is transamidinated by arginine. The same procedure is repeated at the C-3 position. The streptose moiety is made from D-glucose via a dTDP-glucose pathway. The exact biosynthetic route for the N-methyl-L-glucosamine moiety is unknown, though the biosynthetic gene cluster have been proposed.

Drugs:
* Streptomycin (INN)

Related pathways:
* Polyketide sugar unit biosynthesis
